Organism: Lupinus albus
Source: MapMan bin assignment (PLAZA 5.0)

Genes assigned to this bin (4):
Lalb_Chr02g0151271, Lalb_Chr04g0263301, Lalb_Chr21g0313141, Lalb_Chr25g0280931

MapMan bin: Cellular respiration > pyruvate oxidation > mitochondrial pyruvate dehydrogenase complex > component E2
Identifier: 2.2.1.2
Parent bin: Cellular respiration > pyruvate oxidation > mitochondrial pyruvate dehydrogenase complex
